# RNA processing > pre-mRNA splicing > U6-associated LSm accessory ribonucleoprotein complex > component LSm1

Organism: Lotus japonicus
Source: MapMan bin assignment (PLAZA 5.0)

Genes assigned to this bin (2):
- Lj3g0018911
- Lj6g0005211

Identifier: 16.2.3.1
Parent bin: RNA processing > pre-mRNA splicing > U6-associated LSm accessory ribonucleoprotein complex
